Organism: Bacillus swezeyi. Proteins placed by automatic annotation (unreviewed entries).

Member: glucose-6-phosphate isomerase (EC 5.3.1.9). Genes: pgi (BW143_18645, A0A1R1RSE2)
  alpha-D-glucose 6-phosphate = beta-D-fructose 6-phosphate [RHEA:11816]
Member: triose-phosphate isomerase (EC 5.3.1.1). Genes: tpiA (BW143_17830, A0A1R1QCJ4)
  D-glyceraldehyde 3-phosphate = dihydroxyacetone phosphate [RHEA:18585]
Member: phosphoenolpyruvate carboxykinase (ATP) (EC 4.1.1.49). Genes: pckA (BW143_20060, A0A1R1QA48)
  oxaloacetate + ATP = phosphoenolpyruvate + ADP + CO2 [RHEA:18617]
Member: L-serine ammonia-lyase (EC 4.3.1.17). Genes: BW143_04605 (A0A1R1RZ77)
  L-serine = pyruvate + NH4(+) [RHEA:19169]

Pathway: gluconeogenesis (carbohydrate biosynthesis) in Bacillus swezeyi.
